Protein homeostasis > proteolysis > cysteine-type peptidase activities > C97-class peptidase (PPPDE)
Brassica napus, MapMan bin assignment (PLAZA 5.0)

Identifier: 19.4.1.7
Parent bin: Protein homeostasis > proteolysis > cysteine-type peptidase activities

Genes assigned to this bin (36):
- A03p50480
- C06p29440
- A08p13160
- A01p16940
- C07p42660
- C08p09610
- A07p45000
- A05p21380
- C04p55180
- C08p05990
- A09p55820
- C08p09590
- A06p45150
- C02p59810
- C07p01970
- C01p21220
- C01p21200
- C07p48800
- BNapus_Darmor_BZH_scaffold_109p00240
- A08p21060
- C05p35970
- C05p60290
- A01p16920
- C07p30990
- A06p35920
- A01p06310
- A08p21020
- C07p12700
- C01p06950
- A04p19570
- A07p26810
- C06p53790
- C08p38820
- A02p39910
- A08p05450
- A05p41110
